# Lipid metabolism > fatty acid biosynthesis > endoplasmic reticulum-localized fatty acid elongase (FAE) system > fatty acid elongation complex > enoyl-CoA reductase (ECR)

Organism: Anthoceros agrestis
Source: MapMan bin assignment (PLAZA 5.0)

Genes assigned to this bin (1):
- AagrBONN_evm.TU.Sc2ySwM_344.2572

Identifier: 5.1.6.1.3
Parent bin: Lipid metabolism > fatty acid biosynthesis > endoplasmic reticulum-localized fatty acid elongase (FAE) system > fatty acid elongation complex
